Organism: Paraburkholderia xenovorans LB400, genome GCF_000013645.1 (Betaproteobacteria); 6 of 12 orthologous groups of one pathway present.

- MenH, 2-succinyl-6-hydroxy-2,4-cyclohexadiene-1-carboxylate synthase (COG0596; EC 4.2.99.20): BXE_RS00925 (WP_038457065.1, 296 aa), BXE_RS01115 (WP_011486603.1, 262 aa), BXE_RS04380 (WP_038458245.1, 288 aa), BXE_RS07460 (WP_011487755.1, 377 aa), BXE_RS07635 (WP_199577086.1, 396 aa), BXE_RS08255 (WP_011487899.1, 293 aa), BXE_RS14095 (WP_011488956.1, 294 aa), BXE_RS14140 (WP_011488964.1, 267 aa), BXE_RS14875 (WP_011489108.1, 282 aa), BXE_RS15140 (WP_011489152.1, 304 aa), BXE_RS15200 (WP_011489161.1, 277 aa), BXE_RS17700 (WP_038457406.1, 315 aa), BXE_RS23705 (WP_011490666.1, 387 aa), BXE_RS23750 (WP_011490675.1, 305 aa), BXE_RS24570 (WP_011490830.1, 255 aa), BXE_RS24875 (WP_011490891.1, 346 aa), BXE_RS25280 (WP_011490969.1, 273 aa), BXE_RS25565 (WP_011491025.1, 289 aa), BXE_RS26370 (WP_011491182.1, 256 aa), BXE_RS26400 (WP_040123934.1, 241 aa), BXE_RS27325 (WP_040124860.1, 261 aa), BXE_RS28060 (WP_011491504.1, 273 aa), BXE_RS28145 (WP_011491521.1, 316 aa), BXE_RS28615 (WP_011491613.1, 272 aa), BXE_RS30495 (WP_011491971.1, 267 aa), BXE_RS30690 (WP_011492014.1, 385 aa), BXE_RS31320 (WP_040124623.1, 261 aa), BXE_RS33495 (WP_011492564.1, 286 aa), BXE_RS33675 (WP_011492599.1, 263 aa), BXE_RS33930 (WP_011492643.1, 265 aa), BXE_RS34150 (WP_011492685.1, 298 aa), BXE_RS34225 (WP_011492700.1, 281 aa), BXE_RS35280 (WP_011492906.1, 370 aa), BXE_RS35515 (WP_011492952.1, 277 aa), BXE_RS35935 (WP_011493035.1, 296 aa), BXE_RS37790 (WP_011493399.1, 274 aa), BXE_RS39720 (WP_040123524.1, 245 aa), BXE_RS39925 (WP_011493837.1, 271 aa), BXE_RS40920 (WP_011494019.1, 287 aa), BXE_RS41435 (WP_011494122.1, 292 aa), BXE_RS41520 (WP_011494141.1, 287 aa), BXE_RS42260 (WP_011494293.1, 286 aa), BXE_RS43145 (WP_011494456.1, 256 aa), BXE_RS43180 (WP_233518926.1, 365 aa), BXE_RS43490 (WP_011493153.1, 276 aa)
- MenE/FadK, O-succinylbenzoic acid-CoA ligase (COG0318; EC 6.2.1.26): BXE_RS08200 (WP_011487886.1, 604 aa), BXE_RS08300 (WP_011487907.1, 538 aa), BXE_RS08355 (WP_011487917.1, 543 aa), BXE_RS10725 (WP_011488317.1, 562 aa), BXE_RS11670 (WP_011488503.1, 525 aa), BXE_RS11865 (WP_011488540.1, 541 aa), BXE_RS16145 (WP_011489321.1, 526 aa), BXE_RS16150 (WP_011489322.1, 470 aa), BXE_RS18140 (WP_011489680.1, 520 aa), BXE_RS19490 (WP_011489928.1, 557 aa), BXE_RS21660 (WP_011490287.1, 576 aa), BXE_RS23285 (WP_011490587.1, 543 aa), BXE_RS23500 (WP_011490627.1, 522 aa), BXE_RS23570 (WP_011490640.1, 626 aa), BXE_RS24520 (WP_011490821.1, 546 aa), BXE_RS24630 (WP_011490842.1, 513 aa), BXE_RS25415 (WP_011490995.1, 511 aa), BXE_RS27625 (WP_011491425.1, 502 aa), BXE_RS27645 (WP_011491429.1, 515 aa), BXE_RS33395 (WP_011492544.1, 553 aa), BXE_RS34270 (WP_040124413.1, 3239 aa), BXE_RS34960 (WP_011492841.1, 545 aa), BXE_RS38110 (WP_011493469.1, 530 aa), BXE_RS38255 (WP_011493494.1, 555 aa), BXE_RS38270 (WP_011493499.1, 533 aa), BXE_RS38385 (WP_199577105.1, 514 aa), BXE_RS38680 (WP_011493582.1, 538 aa), BXE_RS39110 (WP_011493673.1, 523 aa), BXE_RS39475 (WP_011493746.1, 543 aa), BXE_RS40375 (WP_233518936.1, 478 aa), BXE_RS40700 (WP_011493981.1, 504 aa), BXE_RS40785 (WP_011493997.1, 543 aa), BXE_RS41360 (WP_011494107.1, 499 aa), BXE_RS41540 (WP_199577097.1, 505 aa), BXE_RS44940 (WP_158340966.1, 530 aa)
- MenB, 1,4-dihydroxy-2-naphthoyl-CoA synthase (COG0447; EC 4.1.3.36): BXE_RS41575 (WP_011494150.1, 259 aa)
- FadM, 1,4-dihydroxy-2-naphthoyl-CoA hydrolase (COG0824; EC 3.1.2.28): BXE_RS02690 (WP_011486900.1, 159 aa), BXE_RS08380 (WP_011487922.1, 168 aa), BXE_RS15160 (WP_038457615.1, 143 aa), BXE_RS15385 (WP_011489199.1, 149 aa), BXE_RS17280 (WP_011489524.1, 143 aa), BXE_RS26725 (WP_011491249.1, 147 aa), BXE_RS32815 (WP_011492429.1, 166 aa), BXE_RS35460 (WP_011492942.1, 147 aa)
- Add, 6-amino-6-deoxyfutalosine deaminase (COG1816; EC 3.5.4.40): BXE_RS17215 (WP_011489511.1, 350 aa)
- MtnN, Futalosine hydrolase (COG0775; EC 3.2.2.26): BXE_RS15280 (WP_237712040.1, 267 aa), BXE_RS23010 (WP_040125062.1, 508 aa), BXE_RS36675 (WP_011493172.1, 243 aa)
Not found in this genome: MenF (COG1169), MenD (COG1165), MenC (COG1441), MenA (COG1575), MqnA (COG1427), MqnD (COG2107)

Pathway or system: Menaquinone biosynthesis.
